Pathway: Hippo signaling pathway - multiple species - Melitaea cinxia (Glanville fritillary)
KEGG pathway mcix04392
Organism: Melitaea cinxia (Glanville fritillary) (Eukaryotes > Animals > Insects > Lepidoptera)
Projected from a reference pathway through KEGG orthologs, so not all of it need apply to this organism.
Class: Environmental Information Processing > Signal transduction

Interactions and regulation (reference wiring, genes placed by orthology):
  Key: -> activation, -| inhibition, => induced expression, =| repressed expression, --- binding, -+- dissociation, ..> indirect effect, -/- lost interaction, ... state change.
  ds -> the complex of kibra + Mer (indirect effect)
  ft -> the complex of kibra + Mer (indirect effect)
  dco -> the complex of kibra + Mer (indirect effect)
  kibra -> the complex of sav + hpo (indirect effect)
  hpo -> wts; mats (phosphorylation)
  wts -| yki (phosphorylation)
  jub -| sav; wts
  yki --- scalloped
  ds -> the complex of kibra + Mer + ex (indirect effect)
  ft -> the complex of kibra + Mer + ex (indirect effect)
  dco -> the complex of kibra + Mer + ex (indirect effect)
  kibra -> the complex of sav + hpo (indirect effect)
  wts -| yki

Genes:
  ds (123656091): protein dachsous [K16507]
  ft (123655917): cadherin-related tumor suppressor [K16669]
  dco (123657056): casein kinase I [K08960; EC 2.7.11.1]
  Mer (123663521): merlin isoform X1 [K16684]
  kibra (123662604): protein kibra [K16685]
  hpo (123665349): serine/threonine-protein kinase 4 [K04412]
  sav (123662007): protein salvador homolog 1 [K16686]
  wts (123657559): serine/threonine-protein kinase Warts [K08791; EC 2.7.11.1]
  mats (123657680): MOB kinase activator-like 1 [K06685]
  jub (123669580): LIM domain-containing protein jub [K16682]
  yki (123653875): transcriptional coactivator YAP1 [K16687]
  scalloped (123670041): transcriptional enhancer factor TEF-1 [K09448]
  ex (123655524): protein expanded [K16683]
